A pathway in Pan troglodytes.


Also drawn, without a connecting line: Group object (GRM1, GRM5, GRM2, GRM3, GRM8, GRM4, GRM7, GRM6); Group object (GPRC5D, GPRC5C, GPRC5B, GPRC5A); Group object (GABBR1, GABBR2); CASR

Genes and proteins (15): GRM1, GRM5, GRM2, GRM3, GRM8, GRM4, GRM7, GRM6, CASR, GABBR1, GABBR2, GPRC5D, GPRC5C, GPRC5B, GPRC5A

This is the pathway: GPCRs, class C metabotropic glutamate, pheromone
Organism: Pan troglodytes. WikiPathways WP501.
This pathway was inferred from Homo sapiens pathway WP501.gpml (WP501_r117742) with a 100.0% conversion rate.
Classified as: G protein mediated signaling pathway

This pathway was created using the GPCRDB (Horn et al., 1998), http://www.gpcr.org/7tm/ (originally at http://www.cmbi.kun.nl/7tm/). The groupings are based on the GPCR phylogenetic tree available from the GPCRDB and the training sets used by Karchin et al. (Bioinformatics, 2002, pg. 147-159). The labels indicate children and grandchildren of the various classes of GPCRs as described by these references.

Diagram labels: GABA-B; Metabotropic glutamate; Orphan GPRC5; Metabotropic glutamate other
References:
- Horn F et al. (1998) GPCRDB: an information system for G protein-coupled receptors. Nucleic Acids Res. PMID 9399852
- Karchin R et al. (2002) Classifying G-protein coupled receptors with support vector machines. Bioinformatics. PMID 11836223